Lysine biosynthesis in Collimonas fungivorans Ter331

Genome GCF_000221045.1 (Betaproteobacteria); 12 of 12 orthologous groups present.

- MetL1, Aspartate kinase (COG0527; EC 2.7.2.4): CFU_RS12050 (WP_014006316.1, 416 aa)
  L-aspartate + ATP = 4-phospho-L-aspartate + ADP
- Asd, Aspartate-semialdehyde dehydrogenase (COG0136; EC 1.2.1.11): CFU_RS09665 (WP_041743231.1, 377 aa)
  L-aspartate 4-semialdehyde + phosphate + NADP(+) = 4-phospho-L-aspartate + NADPH + H(+)
- DapA, 4-hydroxy-tetrahydrodipicolinate synthase (COG0329; EC 4.3.3.7): CFU_RS01230 (WP_014004227.1, 303 aa), CFU_RS08675 (WP_014005664.1, 292 aa), CFU_RS14665 (WP_014006823.1, 314 aa)
  L-aspartate 4-semialdehyde + pyruvate = (2S,4S)-4-hydroxy-2,3,4,5-tetrahydrodipicolinate + H2O + H(+)
- DapB, 4-hydroxy-tetrahydrodipicolinate reductase (COG0289; EC 1.17.1.8): CFU_RS20110 (WP_014007832.1, 268 aa)
  (1) (S)-2,3,4,5-tetrahydrodipicolinate + NAD(+) + H2O = (2S,4S)-4-hydroxy-2,3,4,5-tetrahydrodipicolinate + NADH + H(+). (2) (S)-2,3,4,5-tetrahydrodipicolinate + NADP(+) + H2O = (2S,4S)-4-hydroxy-2,3,4,5-tetrahydrodipicolinate + NADPH + H(+)
- DapD, Tetrahydrodipicolinate N-succinyltransferase (COG2171; EC 2.3.1.117): CFU_RS06650 (WP_014005275.1, 275 aa)
  (S)-2,3,4,5-tetrahydrodipicolinate + succinyl-CoA + H2O = (S)-2-succinylamino-6-oxoheptanedioate + CoA
- AbgB, N-acetyldiaminopimelate deacetylase (COG1473; EC 3.5.1.47): CFU_RS01700 (WP_014004319.1, 394 aa), CFU_RS13860 (WP_041743496.1, 403 aa), CFU_RS20820 (WP_014007977.1, 397 aa), CFU_RS22960 (WP_041742807.1, 459 aa)
  N-acetyl-(2S,6S)-2,6-diaminopimelate + H2O = (2S,6S)-2,6-diaminopimelate + acetate
- DapF, Diaminopimelate epimerase (COG0253; EC 5.1.1.7): CFU_RS20995 (WP_014008007.1, 287 aa)
  (2S,6S)-2,6-diaminopimelate = meso-2,6-diaminopimelate
- LysA, Diaminopimelate decarboxylase (COG0019; EC 4.1.1.20): CFU_RS02330 (WP_014004436.1, 428 aa)
  meso-2,6-diaminopimelate + H(+) = L-lysine + CO2
- ARO8, 2-aminoadipate aminotransferase (COG1167; EC 2.6.1.39): CFU_RS00480 (WP_050808430.1, 476 aa), CFU_RS03075 (WP_041741155.1, 485 aa), CFU_RS04730 (WP_014004902.1, 479 aa), CFU_RS11210 (WP_041741782.1, 408 aa), CFU_RS11225 (WP_041741785.1, 490 aa), CFU_RS13080 (WP_014006518.1, 397 aa), CFU_RS13105 (WP_238531463.1, 479 aa), CFU_RS19175 (WP_014007661.1, 505 aa), CFU_RS22795 (WP_041743816.1, 488 aa)
  L-2-aminoadipate + 2-oxoglutarate = 2-oxoadipate + L-glutamate
- LysX, LysW-2-aminoadipate ligase (COG0189; EC 6.3.2.43): CFU_RS21630 (WP_014008131.1, 312 aa)
  [amino-group carrier protein]-C-terminal-L-glutamate + L-2-aminoadipate + ATP = [amino-group carrier protein]-C-terminal-N-(1,4-dicarboxybutan-1-yl)-L-glutamine + ADP + phosphate + H(+)
- Lys2b, 2-aminoadipate reductase (COG3320; EC 1.2.1.31): CFU_RS05880 (WP_014005122.1, 372 aa), CFU_RS17305 (WP_014007325.1, 373 aa)
  (1) (S)-2-amino-6-oxohexanoate + NADP(+) + H2O = L-2-aminoadipate + NADPH + 2 H(+). (2) (S)-2-amino-6-oxohexanoate + NAD(+) + H2O = L-2-aminoadipate + NADH + 2 H(+)
- Saccharopine reductase, EC 1.5.1.10 (COG1748): CFU_RS02915 (WP_014004558.1, 388 aa), CFU_RS16530 (WP_014007179.1, 386 aa)
